Organism: Digitaria exilis
Source: MapMan bin assignment (PLAZA 5.0)

Aminotransferase (8):
Dexi9A01G0049620 Dexi9A01G0029560 Dexi9B01G0041350 Dexi7B01G0016070 Dexi9B01G0049150 Dexi9A01G0042220 Dexi7A01G0015290 Dexi9B01G0028440

Alpha-keto dehydrogenase complex (10):
Dexi2A01G0004030, Dexi2B01G0003830, Dexi3A01G0004910, Dexi3B01G0004960, Dexi5A01G0014500, Dexi5A01G0014940, Dexi5B01G0014710, Dexi5B01G0015100, DexiUA01G0008520, DexiUA01G0026490

Isovaleryl-CoA-dehydrogenase (2):
Dexi3A01G0009880, Dexi3B01G0009940

3-hydroxyisobutyryl-CoA hydrolase (1):
Dexi9A01G0029440

Leucine (9):
Dexi1A01G0022210, Dexi1A01G0022220, Dexi1B01G0020970, Dexi3A01G0002110, Dexi3B01G0002120, Dexi6A01G0013840, Dexi6B01G0012090, Dexi8A01G0002160, Dexi8B01G0001980

Valine (7):
Dexi2B01G0005160, Dexi9A01G0025980, Dexi9A01G0025730, Dexi4A01G0020750, Dexi2A01G0005760, Dexi9A01G0025640, Dexi4A01G0020790

Isoleucine (5):
Dexi9A01G0025730, Dexi4A01G0020750, Dexi4A01G0020790, Dexi9A01G0025640, Dexi9A01G0025980

Acyl-CoA dehydrogenase oxidation (7):
Dexi7A01G0001660, Dexi7B01G0002730, Dexi9A01G0018360, Dexi9B01G0017860, DexiUA01G0005510, DexiUA01G0005740, DexiUA01G0020400

MapMan bin: Amino acid metabolism > degradation > branched-chain amino acid
Identifier: 4.2.7
Parent bin: Amino acid metabolism > degradation
Child terms with annotated genes: Amino acid metabolism > degradation > branched-chain amino acid > branched-chain aminotransferase (BCAT) (8); Amino acid metabolism > degradation > branched-chain amino acid > branched-chain alpha-keto acid dehydrogenase complex (10); Amino acid metabolism > degradation > branched-chain amino acid > isovaleryl-CoA-dehydrogenase (IVDH) (2); Amino acid metabolism > degradation > branched-chain amino acid > 3-hydroxyisobutyryl-CoA hydrolase (CHY) (1); Amino acid metabolism > degradation > branched-chain amino acid > leucine (9); Amino acid metabolism > degradation > branched-chain amino acid > valine (7); Amino acid metabolism > degradation > branched-chain amino acid > isoleucine (5); Amino acid metabolism > degradation > branched-chain amino acid > acyl-CoA dehydrogenase oxidation (7)
